One subsystem of EMBL GEMs Thermus brockianus GE 1, a genome-scale metabolic model of Thermus brockianus GE 1: 3 reactions and 1 gene.
The model file names no subsystems; reactions are grouped by the subsystem or pathway that their identifiers have in BiGG, VMH, KEGG or MetaCyc, so a group may be only a fragment of its pathway.

reaction | equation | compartment | EC | gene rule | PMID
Mannase | H2O + Mannotetraose -> D-Mannose + Mannotriose (beta-1,4) | cytosol | - | WP_071677342.1 | -
Mannase | H2O + Mannotriose (beta-1,4) -> D-Mannose + Mannobiose (beta-1,4) | cytosol | - | WP_071677342.1 | -
Mannase | H2O + Mannobiose (beta-1,4) -> 2 D-Mannose | cytosol | - | WP_071677342.1 | -

Subsystem: Mannan Metabolism